LOC_Os01g60960 targets (part 3 of 7)
Oryza sativa Japonica Group, PlantRegMap

Genes with the motif in their promoter, continued:
LOC_Os03g47693, LOC_Os03g47804, LOC_Os03g47820, LOC_Os03g47902, LOC_Os03g47930, LOC_Os03g47980, LOC_Os03g48010, LOC_Os03g48050, LOC_Os03g48060, LOC_Os03g48090, LOC_Os03g48140, LOC_Os03g48160, LOC_Os03g48225, LOC_Os03g48320, LOC_Os03g48380, LOC_Os03g48490, LOC_Os03g48540, LOC_Os03g48600, LOC_Os03g48830, LOC_Os03g48840, LOC_Os03g48890, LOC_Os03g48904, LOC_Os03g49020, LOC_Os03g49132, LOC_Os03g49210,
LOC_Os03g49220, LOC_Os03g49250, LOC_Os03g49350, LOC_Os03g49360, LOC_Os03g49410, LOC_Os03g49450, LOC_Os03g49510, LOC_Os03g49524, LOC_Os03g49650, LOC_Os03g49660, LOC_Os03g49680, LOC_Os03g49690, LOC_Os03g49740, LOC_Os03g49940, LOC_Os03g50010, LOC_Os03g50050, LOC_Os03g50090, LOC_Os03g50220, LOC_Os03g50260, LOC_Os03g50300, LOC_Os03g50364, LOC_Os03g50380, LOC_Os03g50430, LOC_Os03g50510, LOC_Os03g50520,
LOC_Os03g50540, LOC_Os03g50570, LOC_Os03g50580, LOC_Os03g50610, LOC_Os03g50620, LOC_Os03g50780, LOC_Os03g50790, LOC_Os03g50820, LOC_Os03g50940, LOC_Os03g51020, LOC_Os03g51060, LOC_Os03g51100, LOC_Os03g51120, LOC_Os03g51210, LOC_Os03g51260, LOC_Os03g51440, LOC_Os03g51450, LOC_Os03g51470, LOC_Os03g51490, LOC_Os03g51495, LOC_Os03g51510, LOC_Os03g51620, LOC_Os03g51680, LOC_Os03g51700, LOC_Os03g51720,
LOC_Os03g51880, LOC_Os03g51900, LOC_Os03g51930, LOC_Os03g51960, LOC_Os03g52000, LOC_Os03g52020, LOC_Os03g52280, LOC_Os03g52290, LOC_Os03g52380, LOC_Os03g52400, LOC_Os03g52430, LOC_Os03g52450, LOC_Os03g52475, LOC_Os03g52490, LOC_Os03g52594, LOC_Os03g52700, LOC_Os03g52720, LOC_Os03g52750, LOC_Os03g52780, LOC_Os03g52794, LOC_Os03g52830, LOC_Os03g52940, LOC_Os03g52970, LOC_Os03g52980, LOC_Os03g53000,
LOC_Os03g53010, LOC_Os03g53080, LOC_Os03g53220, LOC_Os03g53240, LOC_Os03g53260, LOC_Os03g53280, LOC_Os03g53440, LOC_Os03g53470, LOC_Os03g53500, LOC_Os03g53510, LOC_Os03g53730, LOC_Os03g53740, LOC_Os03g53760, LOC_Os03g53770, LOC_Os03g53780, LOC_Os03g53880, LOC_Os03g53890, LOC_Os03g53910, LOC_Os03g53920, LOC_Os03g54020, LOC_Os03g54070, LOC_Os03g54084, LOC_Os03g54190, LOC_Os03g54240, LOC_Os03g54860,
LOC_Os03g54880, LOC_Os03g54890, LOC_Os03g54930, LOC_Os03g55000, LOC_Os03g55014, LOC_Os03g55090, LOC_Os03g55100, LOC_Os03g55140, LOC_Os03g55200, LOC_Os03g55240, LOC_Os03g55300, LOC_Os03g55330, LOC_Os03g55340, LOC_Os03g55480, LOC_Os03g55490, LOC_Os03g55704, LOC_Os03g55800, LOC_Os03g55810, LOC_Os03g55880, LOC_Os03g55940, LOC_Os03g55970, LOC_Os03g56080, LOC_Os03g56241, LOC_Os03g56260, LOC_Os03g56320,
LOC_Os03g56350, LOC_Os03g56360, LOC_Os03g56370, LOC_Os03g56400, LOC_Os03g56410, LOC_Os03g56490, LOC_Os03g56566, LOC_Os03g56590, LOC_Os03g56620, LOC_Os03g56670, LOC_Os03g56720, LOC_Os03g56740, LOC_Os03g56800, LOC_Os03g56830, LOC_Os03g56974, LOC_Os03g56990, LOC_Os03g57000, LOC_Os03g57010, LOC_Os03g57040, LOC_Os03g57060, LOC_Os03g57070, LOC_Os03g57080, LOC_Os03g57090, LOC_Os03g57100, LOC_Os03g57110,
LOC_Os03g57130, LOC_Os03g57170, LOC_Os03g57190, LOC_Os03g57270, LOC_Os03g57280, LOC_Os03g57300, LOC_Os03g57349, LOC_Os03g57400, LOC_Os03g57510, LOC_Os03g57530, LOC_Os03g57540, LOC_Os03g57680, LOC_Os03g57690, LOC_Os03g57740, LOC_Os03g57760, LOC_Os03g57870, LOC_Os03g57880, LOC_Os03g57900, LOC_Os03g57930, LOC_Os03g57980, LOC_Os03g58050, LOC_Os03g58130, LOC_Os03g58140, LOC_Os03g58180, LOC_Os03g58204,
LOC_Os03g58260, LOC_Os03g58270, LOC_Os03g58410, LOC_Os03g58430, LOC_Os03g58590, LOC_Os03g58640, LOC_Os03g58650, LOC_Os03g58710, LOC_Os03g58720, LOC_Os03g58750, LOC_Os03g58780, LOC_Os03g58810, LOC_Os03g58910, LOC_Os03g58920, LOC_Os03g58930, LOC_Os03g59020, LOC_Os03g59190, LOC_Os03g59250, LOC_Os03g59310, LOC_Os03g59400, LOC_Os03g59460, LOC_Os03g59480, LOC_Os03g59520, LOC_Os03g59540, LOC_Os03g59550,
LOC_Os03g59630, LOC_Os03g59650, LOC_Os03g59700, LOC_Os03g59710, LOC_Os03g59730, LOC_Os03g59754, LOC_Os03g59920, LOC_Os03g60020, LOC_Os03g60180, LOC_Os03g60360, LOC_Os03g60400, LOC_Os03g60520, LOC_Os03g60630, LOC_Os03g60670, LOC_Os03g60740, LOC_Os03g60750, LOC_Os03g60760, LOC_Os03g60900, LOC_Os03g60910, LOC_Os03g60920, LOC_Os03g60930, LOC_Os03g60939, LOC_Os03g60960, LOC_Os03g61019, LOC_Os03g61240,
LOC_Os03g61270, LOC_Os03g61290, LOC_Os03g61330, LOC_Os03g61340, LOC_Os03g61360, LOC_Os03g61490, LOC_Os03g61510, LOC_Os03g61540, LOC_Os03g61550, LOC_Os03g61600, LOC_Os03g61700, LOC_Os03g61730, LOC_Os03g61800, LOC_Os03g61840, LOC_Os03g61890, LOC_Os03g61970, LOC_Os03g62040, LOC_Os03g62070, LOC_Os03g62100, LOC_Os03g62110, LOC_Os03g62150, LOC_Os03g62160, LOC_Os03g62170, LOC_Os03g62210, LOC_Os03g62250,
LOC_Os03g62360, LOC_Os03g62420, LOC_Os03g62490, LOC_Os03g62530, LOC_Os03g62690, LOC_Os03g62700, LOC_Os03g62720, LOC_Os03g62770, LOC_Os03g62840, LOC_Os03g62920, LOC_Os03g62950, LOC_Os03g63010, LOC_Os03g63074, LOC_Os03g63160, LOC_Os03g63170, LOC_Os03g63210, LOC_Os03g63300, LOC_Os03g63330, LOC_Os03g63400, LOC_Os03g63410, LOC_Os03g63420, LOC_Os03g63440, LOC_Os03g63550, LOC_Os03g63554, LOC_Os03g63690,
LOC_Os03g63700, LOC_Os03g63910, LOC_Os03g64080, LOC_Os03g64150, LOC_Os03g64160, LOC_Os03g64190, LOC_Os03g64420, LOC_Os04g01020, LOC_Os04g01190, LOC_Os04g01240, LOC_Os04g01290, LOC_Os04g01480, LOC_Os04g01570, LOC_Os04g01610, LOC_Os04g01640, LOC_Os04g01860, LOC_Os04g01920, LOC_Os04g01930, LOC_Os04g01950, LOC_Os04g01980, LOC_Os04g01990, LOC_Os04g02100, LOC_Os04g02160, LOC_Os04g02330, LOC_Os04g02340,
LOC_Os04g02360, LOC_Os04g02470, LOC_Os04g02670, LOC_Os04g02680, LOC_Os04g02690, LOC_Os04g02730, LOC_Os04g02840, LOC_Os04g02850, LOC_Os04g02940, LOC_Os04g03000, LOC_Os04g03220, LOC_Os04g03230, LOC_Os04g03240, LOC_Os04g03320, LOC_Os04g03360, LOC_Os04g03480, LOC_Os04g03520, LOC_Os04g03680, LOC_Os04g03860, LOC_Os04g03970, LOC_Os04g03990, LOC_Os04g04000, LOC_Os04g04030, LOC_Os04g04100, LOC_Os04g04140,
LOC_Os04g04180, LOC_Os04g04200, LOC_Os04g04254, LOC_Os04g04290, LOC_Os04g04310, LOC_Os04g04320, LOC_Os04g04380, LOC_Os04g04590, LOC_Os04g04620, LOC_Os04g04660, LOC_Os04g04780, LOC_Os04g04870, LOC_Os04g04970, LOC_Os04g05050, LOC_Os04g05060, LOC_Os04g05080, LOC_Os04g05120, LOC_Os04g05150, LOC_Os04g05280, LOC_Os04g05330, LOC_Os04g05340, LOC_Os04g05410, LOC_Os04g05460, LOC_Os04g05480, LOC_Os04g05630,
LOC_Os04g05680, LOC_Os04g05840, LOC_Os04g05880, LOC_Os04g05910, LOC_Os04g05940, LOC_Os04g06110, LOC_Os04g06170, LOC_Os04g06280, LOC_Os04g06360, LOC_Os04g06429, LOC_Os04g06610, LOC_Os04g06640, LOC_Os04g06650, LOC_Os04g06670, LOC_Os04g06734, LOC_Os04g06860, LOC_Os04g06870, LOC_Os04g07030, LOC_Os04g07090, LOC_Os04g07170, LOC_Os04g07290, LOC_Os04g07310, LOC_Os04g07350, LOC_Os04g07460, LOC_Os04g07470,
LOC_Os04g07500, LOC_Os04g07520, LOC_Os04g07540, LOC_Os04g07690, LOC_Os04g07720, LOC_Os04g07850, LOC_Os04g08070, LOC_Os04g08110, LOC_Os04g08160, LOC_Os04g08170, LOC_Os04g08300, LOC_Os04g08320, LOC_Os04g08340, LOC_Os04g08350, LOC_Os04g08360, LOC_Os04g08460, LOC_Os04g08470, LOC_Os04g08480, LOC_Os04g08530, LOC_Os04g08550, LOC_Os04g08600, LOC_Os04g08650, LOC_Os04g08730, LOC_Os04g08828, LOC_Os04g09330,
LOC_Os04g09410, LOC_Os04g09710, LOC_Os04g09800, LOC_Os04g09910, LOC_Os04g10090, LOC_Os04g10140, LOC_Os04g10180, LOC_Os04g10330, LOC_Os04g10460, LOC_Os04g10470, LOC_Os04g10569, LOC_Os04g10730, LOC_Os04g10780, LOC_Os04g10840, LOC_Os04g11140, LOC_Os04g11330, LOC_Os04g11440, LOC_Os04g11450, LOC_Os04g11540, LOC_Os04g11590, LOC_Os04g11660, LOC_Os04g11750, LOC_Os04g11860, LOC_Os04g11890, LOC_Os04g11940,
LOC_Os04g12060, LOC_Os04g12120, LOC_Os04g12330, LOC_Os04g12450, LOC_Os04g12480, LOC_Os04g12550, LOC_Os04g12744, LOC_Os04g12790, LOC_Os04g12850, LOC_Os04g12890, LOC_Os04g12950, LOC_Os04g12990, LOC_Os04g13010, LOC_Os04g13020, LOC_Os04g13040, LOC_Os04g13130, LOC_Os04g13190, LOC_Os04g13200, LOC_Os04g13210, LOC_Os04g13230, LOC_Os04g13240, LOC_Os04g13260, LOC_Os04g13410, LOC_Os04g13550, LOC_Os04g13680,
LOC_Os04g13690, LOC_Os04g13710, LOC_Os04g13770, LOC_Os04g13860, LOC_Os04g13930, LOC_Os04g14110, LOC_Os04g14204, LOC_Os04g14210, LOC_Os04g14360, LOC_Os04g14410, LOC_Os04g14530, LOC_Os04g14560, LOC_Os04g14680, LOC_Os04g14760, LOC_Os04g14790, LOC_Os04g14810, LOC_Os04g14820, LOC_Os04g14850, LOC_Os04g14870, LOC_Os04g14890, LOC_Os04g14930, LOC_Os04g15000, LOC_Os04g15600, LOC_Os04g15680, LOC_Os04g15780,
LOC_Os04g15790, LOC_Os04g15890, LOC_Os04g15900, LOC_Os04g15944, LOC_Os04g16070, LOC_Os04g16080, LOC_Os04g16110, LOC_Os04g16140, LOC_Os04g16160, LOC_Os04g16220, LOC_Os04g16280, LOC_Os04g16380, LOC_Os04g16440, LOC_Os04g16540, LOC_Os04g16580, LOC_Os04g16630, LOC_Os04g16850, LOC_Os04g16870, LOC_Os04g16950, LOC_Os04g17064, LOC_Os04g17080, LOC_Os04g17120, LOC_Os04g17130, LOC_Os04g17190, LOC_Os04g17200,
LOC_Os04g17250, LOC_Os04g17700, LOC_Os04g18130, LOC_Os04g18140, LOC_Os04g18230, LOC_Os04g18360, LOC_Os04g18400, LOC_Os04g18490, LOC_Os04g18590, LOC_Os04g18740, LOC_Os04g18790, LOC_Os04g18820, LOC_Os04g18860, LOC_Os04g18920, LOC_Os04g18930, LOC_Os04g18980, LOC_Os04g19100, LOC_Os04g19310, LOC_Os04g19400, LOC_Os04g19470, LOC_Os04g19590, LOC_Os04g19710, LOC_Os04g19790, LOC_Os04g19850, LOC_Os04g19920,
LOC_Os04g19990, LOC_Os04g20340, LOC_Os04g20380, LOC_Os04g20450, LOC_Os04g20490, LOC_Os04g20590, LOC_Os04g20710, LOC_Os04g20900, LOC_Os04g20960, LOC_Os04g20990, LOC_Os04g21020, LOC_Os04g21040, LOC_Os04g21060, LOC_Os04g21110, LOC_Os04g21130, LOC_Os04g21150, LOC_Os04g21360, LOC_Os04g21430, LOC_Os04g21490, LOC_Os04g21570, LOC_Os04g21590, LOC_Os04g21650, LOC_Os04g21660, LOC_Os04g21700, LOC_Os04g21720,
LOC_Os04g21810, LOC_Os04g21840, LOC_Os04g21880, LOC_Os04g21980, LOC_Os04g22060, LOC_Os04g22140, LOC_Os04g22210, LOC_Os04g22230, LOC_Os04g22330, LOC_Os04g22360, LOC_Os04g22380, LOC_Os04g22410, LOC_Os04g22420, LOC_Os04g22570, LOC_Os04g22620, LOC_Os04g22680, LOC_Os04g22760, LOC_Os04g22870, LOC_Os04g22970, LOC_Os04g23000, LOC_Os04g23210, LOC_Os04g23250, LOC_Os04g23340, LOC_Os04g23500, LOC_Os04g23510,
LOC_Os04g23710, LOC_Os04g23849, LOC_Os04g23980, LOC_Os04g23990, LOC_Os04g24090, LOC_Os04g24100, LOC_Os04g24170, LOC_Os04g24240, LOC_Os04g24290, LOC_Os04g24350, LOC_Os04g24360, LOC_Os04g24410, LOC_Os04g24520, LOC_Os04g24530, LOC_Os04g24580, LOC_Os04g24610, LOC_Os04g24720, LOC_Os04g24820, LOC_Os04g24840, LOC_Os04g24900, LOC_Os04g24930, LOC_Os04g24950, LOC_Os04g24960, LOC_Os04g25060, LOC_Os04g25070,
LOC_Os04g25110, LOC_Os04g25180, LOC_Os04g25290, LOC_Os04g25480, LOC_Os04g25490, LOC_Os04g25550, LOC_Os04g25650, LOC_Os04g25790, LOC_Os04g25820, LOC_Os04g25840, LOC_Os04g25990, LOC_Os04g26090, LOC_Os04g26200, LOC_Os04g26360, LOC_Os04g26420, LOC_Os04g26590, LOC_Os04g26841, LOC_Os04g26870, LOC_Os04g26890, LOC_Os04g26930, LOC_Os04g27050, LOC_Os04g27200, LOC_Os04g27410, LOC_Os04g27480, LOC_Os04g27560,
LOC_Os04g27600, LOC_Os04g27620, LOC_Os04g27630, LOC_Os04g27750, LOC_Os04g27840, LOC_Os04g27850, LOC_Os04g27860, LOC_Os04g27880, LOC_Os04g27960, LOC_Os04g27990, LOC_Os04g28010, LOC_Os04g28040, LOC_Os04g28090, LOC_Os04g28170, LOC_Os04g28180, LOC_Os04g28220, LOC_Os04g28270, LOC_Os04g28280, LOC_Os04g28290, LOC_Os04g28300, LOC_Os04g28310, LOC_Os04g28320, LOC_Os04g28330, LOC_Os04g28360, LOC_Os04g28370,
LOC_Os04g28390, LOC_Os04g28440, LOC_Os04g28490, LOC_Os04g28630, LOC_Os04g28670, LOC_Os04g28720, LOC_Os04g28805, LOC_Os04g28810, LOC_Os04g28870, LOC_Os04g28880, LOC_Os04g28890, LOC_Os04g28980, LOC_Os04g29040, LOC_Os04g29050, LOC_Os04g29380, LOC_Os04g29440, LOC_Os04g29610, LOC_Os04g29780, LOC_Os04g29790, LOC_Os04g29850, LOC_Os04g30000, LOC_Os04g30010, LOC_Os04g30020, LOC_Os04g30070, LOC_Os04g30150,
LOC_Os04g30230, LOC_Os04g30380, LOC_Os04g30410, LOC_Os04g30430, LOC_Os04g30470, LOC_Os04g30600, LOC_Os04g30680, LOC_Os04g30720, LOC_Os04g30780, LOC_Os04g30810, LOC_Os04g30960, LOC_Os04g31000, LOC_Os04g31010, LOC_Os04g31190, LOC_Os04g31240, LOC_Os04g31250, LOC_Os04g31270, LOC_Os04g31530, LOC_Os04g31540, LOC_Os04g31570, LOC_Os04g31580, LOC_Os04g31670, LOC_Os04g31690, LOC_Os04g31720, LOC_Os04g31960,
LOC_Os04g32010, LOC_Os04g32060, LOC_Os04g32090, LOC_Os04g32160, LOC_Os04g32220, LOC_Os04g32250, LOC_Os04g32260, LOC_Os04g32300, LOC_Os04g32320, LOC_Os04g32380, LOC_Os04g32390, LOC_Os04g32430, LOC_Os04g32460, LOC_Os04g32490, LOC_Os04g32570, LOC_Os04g32600, LOC_Os04g32650, LOC_Os04g32760, LOC_Os04g32870, LOC_Os04g32900, LOC_Os04g32930, LOC_Os04g33040, LOC_Os04g33050, LOC_Os04g33080, LOC_Os04g33130,
LOC_Os04g33260, LOC_Os04g33280, LOC_Os04g33300, LOC_Os04g33310, LOC_Os04g33470, LOC_Os04g33480, LOC_Os04g33620, LOC_Os04g33630, LOC_Os04g33710, LOC_Os04g33720, LOC_Os04g33840, LOC_Os04g33870, LOC_Os04g33885, LOC_Os04g33970, LOC_Os04g34030, LOC_Os04g34100, LOC_Os04g34220, LOC_Os04g34340, LOC_Os04g34480, LOC_Os04g34510, LOC_Os04g34550, LOC_Os04g34590, LOC_Os04g34670, LOC_Os04g34690, LOC_Os04g34740,
LOC_Os04g34760, LOC_Os04g34850, LOC_Os04g34890, LOC_Os04g34950, LOC_Os04g34960, LOC_Os04g34970, LOC_Os04g34976, LOC_Os04g34984, LOC_Os04g35020, LOC_Os04g35130, LOC_Os04g35170, LOC_Os04g35200, LOC_Os04g35220, LOC_Os04g35290, LOC_Os04g35305, LOC_Os04g35310, LOC_Os04g35390, LOC_Os04g35420, LOC_Os04g35480, LOC_Os04g35490, LOC_Os04g35500, LOC_Os04g35534, LOC_Os04g35580, LOC_Os04g35650, LOC_Os04g35670,
LOC_Os04g35730, LOC_Os04g35760, LOC_Os04g35770, LOC_Os04g35864, LOC_Os04g35930, LOC_Os04g36010, LOC_Os04g36020, LOC_Os04g36062, LOC_Os04g36620, LOC_Os04g36630, LOC_Os04g36640, LOC_Os04g36680, LOC_Os04g36720, LOC_Os04g36730, LOC_Os04g36840, LOC_Os04g36850, LOC_Os04g36880, LOC_Os04g37510, LOC_Os04g37520, LOC_Os04g37630, LOC_Os04g37660, LOC_Os04g37690, LOC_Os04g37930, LOC_Os04g37940, LOC_Os04g37960,
LOC_Os04g38250, LOC_Os04g38310, LOC_Os04g38330, LOC_Os04g38480, LOC_Os04g38530, LOC_Os04g38620, LOC_Os04g38630, LOC_Os04g38730, LOC_Os04g38980, LOC_Os04g39070, LOC_Os04g39160, LOC_Os04g39210, LOC_Os04g39220, LOC_Os04g39250, LOC_Os04g39340, LOC_Os04g39410, LOC_Os04g39520, LOC_Os04g39650, LOC_Os04g39660, LOC_Os04g39670, LOC_Os04g39700, LOC_Os04g39770, LOC_Os04g39800, LOC_Os04g39890, LOC_Os04g40010,
LOC_Os04g40040, LOC_Os04g40130, LOC_Os04g40320, LOC_Os04g40370, LOC_Os04g40475, LOC_Os04g40490, LOC_Os04g40500, LOC_Os04g40620, LOC_Os04g40720, LOC_Os04g40730, LOC_Os04g40740, LOC_Os04g40750, LOC_Os04g40830, LOC_Os04g40840, LOC_Os04g40850, LOC_Os04g40900, LOC_Os04g41000, LOC_Os04g41010, LOC_Os04g41120, LOC_Os04g41140, LOC_Os04g41150, LOC_Os04g41200, LOC_Os04g41220, LOC_Os04g41300, LOC_Os04g41330,
LOC_Os04g41350, LOC_Os04g41630, LOC_Os04g41660, LOC_Os04g42010, LOC_Os04g42090, LOC_Os04g42095, LOC_Os04g42150, LOC_Os04g42200, LOC_Os04g42230, LOC_Os04g42280, LOC_Os04g42480, LOC_Os04g42530, LOC_Os04g42560, LOC_Os04g42580, LOC_Os04g42620, LOC_Os04g42730, LOC_Os04g42800, LOC_Os04g42870, LOC_Os04g42880, LOC_Os04g42960, LOC_Os04g42990, LOC_Os04g43050, LOC_Os04g43080, LOC_Os04g43120, LOC_Os04g43140,
LOC_Os04g43370, LOC_Os04g43380, LOC_Os04g43480, LOC_Os04g43590, LOC_Os04g43690, LOC_Os04g43700, LOC_Os04g43750, LOC_Os04g43770, LOC_Os04g43790, LOC_Os04g43880, LOC_Os04g43960, LOC_Os04g44060, LOC_Os04g44120, LOC_Os04g44140, LOC_Os04g44170, LOC_Os04g44180, LOC_Os04g44270, LOC_Os04g44290, LOC_Os04g44380, LOC_Os04g44390, LOC_Os04g44400, LOC_Os04g44540, LOC_Os04g44570, LOC_Os04g44590, LOC_Os04g44660,
LOC_Os04g44670, LOC_Os04g44690, LOC_Os04g44710, LOC_Os04g44730, LOC_Os04g44810, LOC_Os04g44820, LOC_Os04g44890, LOC_Os04g45280, LOC_Os04g45300, LOC_Os04g45310, LOC_Os04g45360, LOC_Os04g45440, LOC_Os04g45650, LOC_Os04g45750, LOC_Os04g45940, LOC_Os04g45950, LOC_Os04g46030, LOC_Os04g46100, LOC_Os04g46110, LOC_Os04g46190, LOC_Os04g46260, LOC_Os04g46310, LOC_Os04g46360, LOC_Os04g46370, LOC_Os04g46380,
LOC_Os04g46384, LOC_Os04g46610, LOC_Os04g46639, LOC_Os04g46790, LOC_Os04g46840, LOC_Os04g46894, LOC_Os04g47010, LOC_Os04g47140, LOC_Os04g47190, LOC_Os04g47200, LOC_Os04g47270, LOC_Os04g47320, LOC_Os04g47330, LOC_Os04g47370, LOC_Os04g47520, LOC_Os04g47570, LOC_Os04g47590, LOC_Os04g47640, LOC_Os04g47650, LOC_Os04g47680, LOC_Os04g47912, LOC_Os04g47940, LOC_Os04g47950, LOC_Os04g48140, LOC_Os04g48240,
LOC_Os04g48310, LOC_Os04g48320, LOC_Os04g48330, LOC_Os04g48480, LOC_Os04g48550, LOC_Os04g48570, LOC_Os04g48660, LOC_Os04g48690, LOC_Os04g48940, LOC_Os04g48970, LOC_Os04g49000, LOC_Os04g49050, LOC_Os04g49060, LOC_Os04g49070, LOC_Os04g49280, LOC_Os04g49500, LOC_Os04g49520, LOC_Os04g49530, LOC_Os04g49685, LOC_Os04g49739, LOC_Os04g49810, LOC_Os04g49840, LOC_Os04g49860, LOC_Os04g49880, LOC_Os04g49960,
LOC_Os04g50040, LOC_Os04g50090, LOC_Os04g50180, LOC_Os04g50208, LOC_Os04g50660, LOC_Os04g50720, LOC_Os04g50750, LOC_Os04g50780, LOC_Os04g50870, LOC_Os04g50890, LOC_Os04g51009, LOC_Os04g51020, LOC_Os04g51140, LOC_Os04g51220, LOC_Os04g51240, LOC_Os04g51320, LOC_Os04g51360, LOC_Os04g51420, LOC_Os04g51480, LOC_Os04g51620, LOC_Os04g51700, LOC_Os04g51800, LOC_Os04g51850, LOC_Os04g51900, LOC_Os04g51960,
LOC_Os04g51990, LOC_Os04g52030, LOC_Os04g52040, LOC_Os04g52050, LOC_Os04g52060, LOC_Os04g52090, LOC_Os04g52164, LOC_Os04g52240, LOC_Os04g52290, LOC_Os04g52300, LOC_Os04g52340, LOC_Os04g52361, LOC_Os04g52420, LOC_Os04g52440, LOC_Os04g52560, LOC_Os04g52570, LOC_Os04g52580, LOC_Os04g52680, LOC_Os04g52684, LOC_Os04g52710, LOC_Os04g52740, LOC_Os04g52760, LOC_Os04g52770, LOC_Os04g52800, LOC_Os04g52850,
LOC_Os04g52890, LOC_Os04g52980, LOC_Os04g53030, LOC_Os04g53060, LOC_Os04g53170, LOC_Os04g53200, LOC_Os04g53214, LOC_Os04g53270, LOC_Os04g53330, LOC_Os04g53340, LOC_Os04g53380, LOC_Os04g53410, LOC_Os04g53440, LOC_Os04g53544, LOC_Os04g53550, LOC_Os04g53600, LOC_Os04g53612, LOC_Os04g53620, LOC_Os04g53660, LOC_Os04g53680, LOC_Os04g53720, LOC_Os04g53800, LOC_Os04g53840, LOC_Os04g53930, LOC_Os04g53990,
LOC_Os04g54190, LOC_Os04g54240, LOC_Os04g54330, LOC_Os04g54340, LOC_Os04g54410, LOC_Os04g54450, LOC_Os04g54550, LOC_Os04g54600, LOC_Os04g54630, LOC_Os04g54660, LOC_Os04g54820, LOC_Os04g54840, LOC_Os04g54960, LOC_Os04g55120, LOC_Os04g55130, LOC_Os04g55170, LOC_Os04g55180, LOC_Os04g55200, LOC_Os04g55210, LOC_Os04g55220, LOC_Os04g55330, LOC_Os04g55400, LOC_Os04g55660, LOC_Os04g55680, LOC_Os04g55700,
LOC_Os04g55720, LOC_Os04g55770, LOC_Os04g55780, LOC_Os04g55840, LOC_Os04g55860, LOC_Os04g55879, LOC_Os04g56000, LOC_Os04g56010, LOC_Os04g56020, LOC_Os04g56050, LOC_Os04g56220, LOC_Os04g56240, LOC_Os04g56350, LOC_Os04g56360, LOC_Os04g56540, LOC_Os04g56610, LOC_Os04g56640, LOC_Os04g56646, LOC_Os04g56654, LOC_Os04g56710, LOC_Os04g56760, LOC_Os04g56770, LOC_Os04g56820, LOC_Os04g56960, LOC_Os04g57150,
LOC_Os04g57190, LOC_Os04g57270, LOC_Os04g57330, LOC_Os04g57370, LOC_Os04g57470, LOC_Os04g57480, LOC_Os04g57490, LOC_Os04g57730, LOC_Os04g57750, LOC_Os04g57780, LOC_Os04g57790, LOC_Os04g57804, LOC_Os04g57810, LOC_Os04g57920, LOC_Os04g57950, LOC_Os04g58010, LOC_Os04g58040, LOC_Os04g58210, LOC_Os04g58230, LOC_Os04g58340, LOC_Os04g58350, LOC_Os04g58440, LOC_Os04g58550, LOC_Os04g58600, LOC_Os04g58720,
LOC_Os04g58780, LOC_Os04g58790, LOC_Os04g58990, LOC_Os04g59030, LOC_Os04g59170, LOC_Os04g59200, LOC_Os04g59230, LOC_Os04g59300, LOC_Os04g59400, LOC_Os04g59460, LOC_Os04g59560, LOC_Os04g59600, LOC_Os04g59620, LOC_Os05g00994, LOC_Os05g00998, LOC_Os05g01180, LOC_Os05g01190, LOC_Os05g01420, LOC_Os05g01450, LOC_Os05g01470, LOC_Os05g01480, LOC_Os05g01680, LOC_Os05g01840, LOC_Os05g01860, LOC_Os05g01870,
LOC_Os05g01880, LOC_Os05g01890, LOC_Os05g01950, LOC_Os05g01994, LOC_Os05g02030, LOC_Os05g02040, LOC_Os05g02050, LOC_Os05g02080, LOC_Os05g02100, LOC_Os05g02110, LOC_Os05g02130, LOC_Os05g02160, LOC_Os05g02190, LOC_Os05g02230, LOC_Os05g02240, LOC_Os05g02330, LOC_Os05g02400, LOC_Os05g02410, LOC_Os05g02460, LOC_Os05g02490, LOC_Os05g02550, LOC_Os05g02560, LOC_Os05g02590, LOC_Os05g02610, LOC_Os05g02630,
LOC_Os05g02650, LOC_Os05g02680, LOC_Os05g02690, LOC_Os05g02730, LOC_Os05g02740, LOC_Os05g02750, LOC_Os05g02760, LOC_Os05g02840, LOC_Os05g02970, LOC_Os05g03000, LOC_Os05g03020, LOC_Os05g03060, LOC_Os05g03070, LOC_Os05g03150, LOC_Os05g03160, LOC_Os05g03200, LOC_Os05g03240, LOC_Os05g03310, LOC_Os05g03330, LOC_Os05g03450, LOC_Os05g03490, LOC_Os05g03510, LOC_Os05g03520, LOC_Os05g03550, LOC_Os05g03560,
LOC_Os05g03620, LOC_Os05g03680, LOC_Os05g03780, LOC_Os05g03820, LOC_Os05g03830, LOC_Os05g03865, LOC_Os05g03910, LOC_Os05g04020, LOC_Os05g04060, LOC_Os05g04110, LOC_Os05g04180, LOC_Os05g04210, LOC_Os05g04220, LOC_Os05g04300, LOC_Os05g04310, LOC_Os05g04340, LOC_Os05g04370, LOC_Os05g04430, LOC_Os05g04510, LOC_Os05g04530, LOC_Os05g04540, LOC_Os05g04570, LOC_Os05g04650, LOC_Os05g04710, LOC_Os05g04770,
LOC_Os05g04830, LOC_Os05g04850, LOC_Os05g04870, LOC_Os05g04940, LOC_Os05g04950, LOC_Os05g04960, LOC_Os05g04970, LOC_Os05g05200, LOC_Os05g05210, LOC_Os05g05220, LOC_Os05g05240, LOC_Os05g05260, LOC_Os05g05280, LOC_Os05g05310, LOC_Os05g05320, LOC_Os05g05370, LOC_Os05g05440, LOC_Os05g05490, LOC_Os05g05500, LOC_Os05g05520, LOC_Os05g05560, LOC_Os05g05570, LOC_Os05g05660, LOC_Os05g05690, LOC_Os05g05720,
LOC_Os05g05740, LOC_Os05g05760, LOC_Os05g05800, LOC_Os05g05810, LOC_Os05g05860, LOC_Os05g05870, LOC_Os05g05920, LOC_Os05g05960, LOC_Os05g05990, LOC_Os05g06000, LOC_Os05g06010, LOC_Os05g06014, LOC_Os05g06028, LOC_Os05g06050, LOC_Os05g06070, LOC_Os05g06120, LOC_Os05g06250, LOC_Os05g06290, LOC_Os05g06330, LOC_Os05g06360, LOC_Os05g06380, LOC_Os05g06460, LOC_Os05g06520, LOC_Os05g06560, LOC_Os05g06600,
LOC_Os05g06630, LOC_Os05g06650, LOC_Os05g06740, LOC_Os05g06770, LOC_Os05g06790, LOC_Os05g06814, LOC_Os05g06930, LOC_Os05g07000, LOC_Os05g07010, LOC_Os05g07030, LOC_Os05g07050, LOC_Os05g07070, LOC_Os05g07130, LOC_Os05g07250, LOC_Os05g07270, LOC_Os05g07550, LOC_Os05g07560, LOC_Os05g07590, LOC_Os05g07610, LOC_Os05g07620, LOC_Os05g07690, LOC_Os05g07720, LOC_Os05g07730, LOC_Os05g07790, LOC_Os05g07840,
LOC_Os05g07850, LOC_Os05g07950, LOC_Os05g08010, LOC_Os05g08030, LOC_Os05g08100, LOC_Os05g08110, LOC_Os05g08360, LOC_Os05g08410, LOC_Os05g08414, LOC_Os05g08440, LOC_Os05g08450, LOC_Os05g08480, LOC_Os05g08530, LOC_Os05g08710, LOC_Os05g08740, LOC_Os05g08760, LOC_Os05g08790, LOC_Os05g08820, LOC_Os05g08890, LOC_Os05g08920, LOC_Os05g08980, LOC_Os05g09050, LOC_Os05g09130, LOC_Os05g09350, LOC_Os05g09360,
LOC_Os05g09370, LOC_Os05g09590, LOC_Os05g09640, LOC_Os05g09650, LOC_Os05g09704, LOC_Os05g09708, LOC_Os05g10210, LOC_Os05g10220, LOC_Os05g10230, LOC_Os05g10360, LOC_Os05g10400, LOC_Os05g10414, LOC_Os05g10550, LOC_Os05g10590, LOC_Os05g10820, LOC_Os05g10960, LOC_Os05g11040, LOC_Os05g11090, LOC_Os05g11110, LOC_Os05g11120, LOC_Os05g11130, LOC_Os05g11190, LOC_Os05g11210, LOC_Os05g11230, LOC_Os05g11240,
LOC_Os05g11340, LOC_Os05g11360, LOC_Os05g11380, LOC_Os05g11550, LOC_Os05g11640, LOC_Os05g11710, LOC_Os05g11810, LOC_Os05g11870, LOC_Os05g11890, LOC_Os05g11920, LOC_Os05g11930, LOC_Os05g11960, LOC_Os05g11990, LOC_Os05g12020, LOC_Os05g12110, LOC_Os05g12120, LOC_Os05g12140, LOC_Os05g12270, LOC_Os05g12330, LOC_Os05g12500, LOC_Os05g12580, LOC_Os05g12720, LOC_Os05g12808, LOC_Os05g13330, LOC_Os05g13340,
LOC_Os05g13360, LOC_Os05g13420, LOC_Os05g13430, LOC_Os05g13530, LOC_Os05g13640, LOC_Os05g13860, LOC_Os05g13950, LOC_Os05g13960, LOC_Os05g13980, LOC_Os05g14030, LOC_Os05g14034, LOC_Os05g14040, LOC_Os05g14050, LOC_Os05g14150, LOC_Os05g14260, LOC_Os05g14290, LOC_Os05g14300, LOC_Os05g14310, LOC_Os05g14320, LOC_Os05g14770, LOC_Os05g14810, LOC_Os05g14820, LOC_Os05g14840, LOC_Os05g14970, LOC_Os05g14990,
LOC_Os05g15030, LOC_Os05g15080, LOC_Os05g15100, LOC_Os05g15120, LOC_Os05g15180, LOC_Os05g15240, LOC_Os05g15260, LOC_Os05g15310, LOC_Os05g15320, LOC_Os05g15370, LOC_Os05g15430, LOC_Os05g15540, LOC_Os05g15600, LOC_Os05g15610, LOC_Os05g15620, LOC_Os05g15650, LOC_Os05g15670, LOC_Os05g15810, LOC_Os05g15960, LOC_Os05g15980, LOC_Os05g16060, LOC_Os05g16100, LOC_Os05g16160, LOC_Os05g16230, LOC_Os05g16240
